Complex: Predicted complex CDC5L-CWC15-DNAJC17-METTL23 and others
Organism: Homo sapiens
Complex Portal accession: CPX-14919

Components:
- YJU2B (Probable splicing factor YJU2B, UniProt P13994)
- METTL23 (Histone-arginine methyltransferase METTL23, UniProt Q86XA0)
- PRCC (Proline-rich protein PRCC, UniProt Q92733)
- CDC5L (Cell division cycle 5-like protein, UniProt Q99459)
- SENP6 (Sentrin-specific protease 6, UniProt Q9GZR1)
- DNAJC17 (DnaJ homolog subfamily C member 17, UniProt Q9NVM6)
- CWC15 (Spliceosome-associated protein CWC15 homolog, UniProt Q9P013)
- PRPF19 (Pre-mRNA-processing factor 19, UniProt Q9UMS4)

hu.MAP: huMAP3_08539.1
Evidence: machine learning method evidence used in automatic assertion (ECO:0008004)